Organism: Pseudomonas knackmussii B13. Proteins placed by automatic annotation (unreviewed entries).

Member: carnitine 3-dehydrogenase (EC 1.1.1.108). Genes: lcdH (PKB_5777, A0A024HQX0)
  carnitine + NAD(+) = 3-dehydrocarnitine + NADH + H(+) [RHEA:19265]
Member: carnitine monooxygenase (EC 1.14.13.239). Genes: yeaW (PKB_3452, A0A024HID4)
  (R)-carnitine + NADPH + O2 + H(+) = (3R)-3-hydroxy-4-oxobutanoate + trimethylamine + NADP(+) + H2O [RHEA:55368]
  (R)-carnitine + NADH + O2 + H(+) = (3R)-3-hydroxy-4-oxobutanoate + trimethylamine + NAD(+) + H2O [RHEA:55396]
Member: carnitine monooxygenase (EC 1.14.13.239). Genes: yeax3 (PKB_3451, A0A024HJG7)
  (R)-carnitine + NADH + O2 + H(+) = (3R)-3-hydroxy-4-oxobutanoate + trimethylamine + NAD(+) + H2O [RHEA:55396]
  (R)-carnitine + NADPH + O2 + H(+) = (3R)-3-hydroxy-4-oxobutanoate + trimethylamine + NADP(+) + H2O [RHEA:55368]

Pathway: carnitine metabolism (amine and polyamine metabolism) in Pseudomonas knackmussii B13.
